Anaplerotic Reactions in Mycobacterium moriokaense CIP105393
Subsystem of EMBL GEMs Mycobacterium moriokaense CIP105393, a genome-scale metabolic model of Mycobacterium moriokaense CIP105393. It holds 7 reactions and 7 genes.
The model file names no subsystems; reactions are grouped by the subsystem or pathway that their identifiers have in BiGG, VMH, KEGG or MetaCyc, so a group may be only a fragment of its pathway.

1. Malate synthase, EC 2.3.3.9
   Acetyl-CoA + Glyoxylate + H2O -> CoA + H+ + L-Malate  (cytosol)
   Genes: WP_083150742.1

2. Malic enzyme (NAD), EC 1.1.1.39
   L-Malate + NAD+ -> CO2 + NADH + Pyruvate  (cytosol)
   Genes: WP_083152475.1 or WP_083156313.1

3. Malic enzyme (NADP), EC 1.1.1.40
   L-Malate + NADP+ -> CO2 + NADPH + Pyruvate  (cytosol)
   Genes: WP_083152475.1

4. Inorganic diphosphatase, EC 3.6.1.1
   H2O + Diphosphate -> H+ + 2 Phosphate  (cytosol)
   Genes: WP_083150583.1 or WP_083155174.1

5. Inorganic triphosphatase, EC 3.6.1.25
   H2O + Inorganic triphosphate -> H+ + Phosphate + Diphosphate  (cytosol)
   Genes: WP_083150583.1

6. Phosphoenolpyruvate carboxylase, EC 4.1.1.31
   CO2 + H2O + Phosphoenolpyruvate -> H+ + Oxaloacetate + Phosphate  (cytosol)
   Genes: WP_083149608.1

7. Phosphoenolpyruvate carboxykinase, EC 4.1.1.49
   ATP + Oxaloacetate -> ADP + CO2 + Phosphoenolpyruvate  (cytosol)
   Genes: WP_083153031.1

Genes: WP_083150742.1, WP_083152475.1, WP_083156313.1, WP_083150583.1, WP_083155174.1, WP_083149608.1, WP_083153031.1